# Protein biosynthesis > ribosome biogenesis > large ribosomal subunit (LSU) > LSU processome > pre-60S ribosomal subunit nuclear assembly > regulatory GTPase (NOG1)

Organism: Pisum sativum
Source: MapMan bin assignment (PLAZA 5.0)

Genes assigned to this bin (2):
- Psat5g237960
- Psat5g297560

Identifier: 17.1.2.2.1.14
Parent bin: Protein biosynthesis > ribosome biogenesis > large ribosomal subunit (LSU) > LSU processome > pre-60S ribosomal subunit nuclear assembly
